A KEGG organism pathway
Organism: Zobellella denitrificans (Prokaryotes > Bacteria > other Gammaproteobacteria > Zobellella)
Projected from a reference pathway through KEGG orthologs, so not all of it need apply to this organism.

## Reaction sequence 1
Step 1: D-Fructose 6-phosphate + D-Glyceraldehyde 3-phosphate <=> D-Erythrose 4-phosphate + D-Xylulose 5-phosphate (R01067, EC 2.2.1.1). Catalysed by transketolase: AN401_05245, AN401_08025, AN401_08065, AN401_08070.
Step 2: D-Erythrose 4-phosphate + D-Fructose 6-phosphate <=> Sedoheptulose 7-phosphate + D-Glyceraldehyde 3-phosphate. Sedoheptulose 7-phosphate + D-Glyceraldehyde 3-phosphate <=> D-Erythrose 4-phosphate + D-Fructose 6-phosphate (R08575, EC 2.2.1.2). Catalysed by transaldolase: AN401_05915, AN401_08020.
Step 3: Sedoheptulose 7-phosphate + D-Glyceraldehyde 3-phosphate <=> D-Ribose 5-phosphate + D-Xylulose 5-phosphate (R01641, EC 2.2.1.1). Catalysed by transketolase: AN401_05245, AN401_08025, AN401_08065, AN401_08070.
Step 4: D-Xylulose 5-phosphate <=> D-Ribulose 5-phosphate. D-Ribulose 5-phosphate <=> D-Xylulose 5-phosphate (R01529, EC 5.1.3.1). Catalysed by ribulose-phosphate 3-epimerase: AN401_15445.
Step 5: D-Ribulose 5-phosphate <=> D-Ribose 5-phosphate. D-Ribose 5-phosphate <=> D-Ribulose 5-phosphate (R01056, EC 5.3.1.6). Catalysed by ribose 5-phosphate isomerase A: AN401_06500; ribose 5-phosphate isomerase B: AN401_08050.

## Reaction sequence 2 (genes listed for only part of it)
Step 1: beta-D-Glucose 6-phosphate => D-Glucono-1,5-lactone 6-phosphate. Reaction R02736 or R10907. No gene is listed for this step.
Step 2: D-Glucono-1,5-lactone 6-phosphate => 6-Phospho-D-gluconate. D-Glucono-1,5-lactone 6-phosphate + H2O <=> 6-Phospho-D-gluconate (R02035, EC 3.1.1.31). Catalysed by 6-phosphogluconolactonase: AN401_07750.
Step 3: 6-Phospho-D-gluconate => D-Ribulose 5-phosphate. Reaction R01528 or R10221. No gene is listed for this step.
Step 4: D-Ribulose 5-phosphate <=> D-Xylulose 5-phosphate. Reaction R01529 (AN401_15445), as in step 4 of reaction sequence 1.
Step 5: From the product of step 3: D-Ribulose 5-phosphate <=> D-Ribose 5-phosphate. Reaction R01056 (AN401_06500, AN401_08050), as in step 5 of reaction sequence 1.
Step 6: D-Ribose 5-phosphate + D-Xylulose 5-phosphate <=> Sedoheptulose 7-phosphate + D-Glyceraldehyde 3-phosphate. Reaction R01641 (AN401_05245, AN401_08025, AN401_08065, AN401_08070), as in step 3 of reaction sequence 1.
Step 7: Sedoheptulose 7-phosphate + D-Glyceraldehyde 3-phosphate <=> D-Erythrose 4-phosphate + D-Fructose 6-phosphate. Reaction R08575 (AN401_05915, AN401_08020), as in step 2 of reaction sequence 1.
Step 8: D-Erythrose 4-phosphate + D-Xylulose 5-phosphate <=> D-Fructose 6-phosphate + D-Glyceraldehyde 3-phosphate. Reaction R01067 (AN401_05245, AN401_08025, AN401_08065, AN401_08070), as in step 1 of reaction sequence 1.
Step 9: D-Fructose 6-phosphate <=> alpha-D-Glucose 6-phosphate. alpha-D-Glucose 6-phosphate <=> D-Fructose 6-phosphate (R13199, EC 5.3.1.9). Catalysed by glucose-6-phosphate isomerase: pgi (AN401_15825).
Step 10: alpha-D-Glucose 6-phosphate <=> beta-D-Glucose 6-phosphate (R02739, EC 5.3.1.9). Catalysed by glucose-6-phosphate isomerase: pgi.

## Reaction sequence 3 (genes listed for only part of it)
Step 1: beta-D-Glucose 6-phosphate => D-Glucono-1,5-lactone 6-phosphate. Reaction R02736. No gene is listed for this step.
Step 2: D-Glucono-1,5-lactone 6-phosphate => 6-Phospho-D-gluconate. Reaction R02035 (AN401_07750), as in step 2 of reaction sequence 2.
Step 3: 6-Phospho-D-gluconate => 2-Dehydro-3-deoxy-6-phospho-D-gluconate. 6-Phospho-D-gluconate <=> 2-Dehydro-3-deoxy-6-phospho-D-gluconate + H2O (R02036, EC 4.2.1.12). Catalysed by phosphogluconate dehydratase: AN401_00560, AN401_15810.
Step 4: 2-Dehydro-3-deoxy-6-phospho-D-gluconate <=> D-Glyceraldehyde 3-phosphate + Pyruvate (R05605, EC 4.1.2.14). Catalysed by 2-dehydro-3-deoxyphosphogluconate aldolase / (4S)-4-hydroxy-2-oxoglutarate aldolase: AN401_00555, AN401_15815.

## Reaction sequence 4 (genes listed for only part of it)
Step 1: D-Ribulose 5-phosphate + Formaldehyde <=> D-arabino-Hex-3-ulose 6-phosphate. Reaction R05338. No gene is listed for this step.
Step 2: D-arabino-Hex-3-ulose 6-phosphate <=> D-Fructose 6-phosphate. Reaction R05339. No gene is listed for this step.
Step 3: D-Fructose 6-phosphate => D-Fructose 1,6-bisphosphate. ATP + D-Fructose 6-phosphate <=> ADP + D-Fructose 1,6-bisphosphate (R00756, EC 2.7.1.11). Catalysed by 6-phosphofructokinase 1: AN401_09715.
Step 4: D-Fructose 1,6-bisphosphate <=> D-Glyceraldehyde 3-phosphate. D-Fructose 1,6-bisphosphate <=> Glycerone phosphate + D-Glyceraldehyde 3-phosphate (R01068, EC 4.1.2.13). Catalysed by fructose-bisphosphate aldolase, class II: AN401_06360.

## Further reactions
  D-Ribose 5-phosphate <=> 5-Phospho-alpha-D-ribose 1-diphosphate. ATP + D-Ribose 5-phosphate <=> AMP + 5-Phospho-alpha-D-ribose 1-diphosphate (R01049, EC 2.7.6.1). Catalysed by ribose-phosphate pyrophosphokinase: AN401_13510, AN401_18095.
  2-Dehydro-3-deoxy-D-gluconate => 2-Dehydro-3-deoxy-6-phospho-D-gluconate. ATP + 2-Dehydro-3-deoxy-D-gluconate <=> ADP + 2-Dehydro-3-deoxy-6-phospho-D-gluconate (R01541, EC 2.7.1.45). Catalysed by 2-dehydro-3-deoxygluconokinase: AN401_00575.
  D-Fructose 1,6-bisphosphate => D-Fructose 6-phosphate. D-Fructose 1,6-bisphosphate + H2O <=> D-Fructose 6-phosphate + Orthophosphate (R00762, EC 3.1.3.11). Catalysed by fructose-1,6-bisphosphatase II: AN401_07945, AN401_18285; fructose-1,6-bisphosphatase I: AN401_12170.
  alpha-D-Glucose 6-phosphate <=> beta-D-Fructose 6-phosphate (R02740, EC 5.3.1.9). Catalysed by glucose-6-phosphate isomerase: pgi.
  D-Gluconic acid => 6-Phospho-D-gluconate. ATP + D-Gluconic acid <=> ADP + 6-Phospho-D-gluconate (R01737, EC 2.7.1.12). Catalysed by gluconokinase: idnK (AN401_15805).
  D-Gluconic acid <=> 2-Keto-D-gluconic acid. D-Gluconic acid + NADP+ <=> 2-Keto-D-gluconic acid + NADPH + H+ (R01739, EC 1.1.1.215). Catalysed by glyoxylate/hydroxypyruvate/2-ketogluconate reductase: AN401_00570.
  D-Glycerate => 2-Phospho-D-glycerate. D-Glycerate + ATP <=> 2-Phospho-D-glycerate + ADP (R08572, EC 2.7.1.165). Catalysed by glycerate 2-kinase: AN401_00390.
  D-Ribose <=> D-Ribose 5-phosphate. ATP + D-Ribose <=> ADP + D-Ribose 5-phosphate (R01051, EC 2.7.1.15). Catalysed by ribokinase: AN401_06780.
  alpha-D-Ribose 1-phosphate <=> D-Ribose 5-phosphate (R01057, EC 5.4.2.2, 5.4.2.7). Catalysed by phosphoglucomutase: AN401_11490; phosphopentomutase: AN401_03235.
  2-Deoxy-D-ribose 1-phosphate <=> 2-Deoxy-D-ribose 5-phosphate (R02749, EC 5.4.2.7). Catalysed by phosphopentomutase: AN401_03235.
  2-Deoxy-D-ribose 5-phosphate <=> D-Glyceraldehyde 3-phosphate. 2-Deoxy-D-ribose 5-phosphate <=> D-Glyceraldehyde 3-phosphate + Acetaldehyde (R01066, EC 4.1.2.4). Catalysed by deoxyribose-phosphate aldolase: AN401_03225.
  Deoxyribose <=> 2-Deoxy-D-ribose 5-phosphate. 2-Deoxy-D-ribose 5-phosphate + ADP <=> Deoxyribose + ATP (R02750, EC 2.7.1.15). Catalysed by ribokinase: AN401_06780.

Name of this pathway: Pentose phosphate pathway - Zobellella denitrificans
KEGG pathway zdf00030
Class: Metabolism > Carbohydrate metabolism

## Modules complete in this genome
  PRPP biosynthesis, ribose-5P => PRPP (M00005)
  Pentose phosphate pathway, non-oxidative phase, fructose-6P => ribose-5P (M00007)
